Organism: Rossellomorea marisflavi. Proteins placed by automatic annotation (unreviewed entries).

Other members. Genes: AF331_19585 (A0A0M0G0D4)

Pathway: butanoate metabolism (lipid metabolism) in Rossellomorea marisflavi.
